Sulfur metabolism - Pampinifervens florentissimum
KEGG pathway pflo00920
Organism: Pampinifervens florentissimum (Prokaryotes > Bacteria > Aquificota > Pampinifervens)
Projected from a reference pathway through KEGG orthologs, so not all of it need apply to this organism.
Only part of this genome's gene assignments is listed here.
Class: Metabolism > Energy metabolism

Sulfur is an essential element for life and the metabolism of organic sulfur compounds plays an important role in the global sulfur cycle. Sulfur occurs in various oxidation states ranging from +6 in sulfate to -2 in sulfide (H2S). Sulfate reduction can occur in both an energy consuming assimilatory pathway and an energy producing dissimilatory pathway. The assimilatory pathway, which is found in a wide range of organisms, produces reduced sulfur compounds for the biosynthesis of S-containing amino acids and does not lead to direct excretion of sulfide. In the dissimilatory pathway, which is restricted to obligatory anaerobic bacterial and archaeal lineages, sulfate (or sulfur) is the terminal electron acceptor of the respiratory chain producing large quantities of inorganic sulfide. Both pathways start from the activation of sulfate by reaction with ATP to form adenylyl sulfate (APS). In the assimilatory pathway APS is converted to 3'-phosphoadenylyl sulfate (PAPS) and then reduced to sulfite, and sulfite is further reduced to sulfide by the assimilatory sulfite reductase. In the dissimilatory pathway APS is directly reduced to sulfite, and sulfite is further reduced to sulfide by the dissimilatory sulfite reductase. The capacity for oxidation of sulfur is quite widespread among bacteria and archaea, comprising phototrophs and chemolithoautotrophs. The SOX (sulfur-oxidation) system is a well-known sulfur oxidation pathway and is found in both photosynthetic and non-photosynthetic sulfur-oxidizing bacteria. Green sulfur bacteria and purple sulfur bacteria carry out anoxygenic photosynthesis with reduced sulfur compounds such as sulfide and elemental sulfur, as well as thiosulfate (in some species with the SOX system), as the electron donor for photoautotrophic growth. In some chemolithoautotrophic sulfur oxidizers (such as Thiobacillus denitrificans), it has been suggested that dissimilatory sulfur reduction enzymes operate in the reverse direction, forming a sulfur oxidation pathway from sulfite to APS and then to sulfate.

Reactions
- Sulfate <=> Adenylyl sulfate. ATP + Sulfate <=> Diphosphate + Adenylyl sulfate (R00529, EC 2.7.7.4). Catalysed by sulfate adenylyltransferase: sat (G3M65_03350).
- Thiosulfate => Sulfate. Thiosulfate + 5 H2O + 8 Ferricytochrome c <=> 2 Sulfate + 8 Ferrocytochrome c + 10 H+ (R10151). Catalysed by L-cysteine S-thiosulfotransferase: soxA (G3M65_02220); L-cysteine S-thiosulfotransferase: soxX (G3M65_02215); sulfur-oxidizing protein SoxY: soxY (G3M65_02230); sulfur-oxidizing protein SoxZ: soxZ (G3M65_02225).
- Sulfite => Sulfate. Sulfite + Quinone + H2O <=> Sulfate + Hydroquinone (R11487, EC 1.8.5.6). Catalysed by sulfite dehydrogenase (quinone) subunit SoeA: sreA (G3M65_01450); sulfite dehydrogenase (quinone) subunit SoeB: sreB (G3M65_01430).

Modules complete in this genome
- Sulfur oxidation, SOX system, thiosulfate => sulfate (M00595)
